Abscisate biosynthesis in Arabis alpina

Class: Plant hormone biosynthesis. Proteins placed by automatic annotation (unreviewed entries).

Member: zeaxanthin epoxidase (EC 1.14.15.21). Genes: AALP_Aa8g503900 (A0A087GEP1)
  all-trans-zeaxanthin + 4 reduced [2Fe-2S]-[ferredoxin] + 2 O2 + 4 H(+) = all-trans-violaxanthin + 4 oxidized [2Fe-2S]-[ferredoxin] + 2 H2O [RHEA:32443]
